Organism: Hoylesella pleuritidis F0068. Proteins placed by automatic annotation (unreviewed entries).

Member: glycine hydroxymethyltransferase (EC 2.1.2.1). Genes: glyA (HMPREF1218_1317, U2MEW4)
  (6R)-5,10-methylene-5,6,7,8-tetrahydrofolate + glycine + H2O = (6S)-5,6,7,8-tetrahydrofolate + L-serine [RHEA:15481]
Member: formate--tetrahydrofolate ligase (EC 6.3.4.3). Genes: fhs (HMPREF1218_0594, U2MFZ7)
  (6S)-5,6,7,8-tetrahydrofolate + formate + ATP = (6R)-10-formyltetrahydrofolate + ADP + phosphate [RHEA:20221]
Member: methenyltetrahydrofolate cyclohydrolase (EC 3.5.4.9); methylenetetrahydrofolate dehydrogenase (NADP(+)) (EC 1.5.1.5). Genes: folD (HMPREF1218_0079, U2MWX9)
  (6R)-5,10-methenyltetrahydrofolate + H2O = (6R)-10-formyltetrahydrofolate + H(+) [RHEA:23700]
  (6R)-5,10-methylene-5,6,7,8-tetrahydrofolate + NADP(+) = (6R)-5,10-methenyltetrahydrofolate + NADPH [RHEA:22812]

Pathway: tetrahydrofolate interconversion (one-carbon metabolism) in Hoylesella pleuritidis F0068.
